Purine metabolism - Planococcus plakortidis
KEGG pathway ppla00230
Organism: Planococcus plakortidis (Prokaryotes > Bacteria > Bacilli > Planococcus)
Projected from a reference pathway through KEGG orthologs, so not all of it need apply to this organism.
Class: Metabolism > Nucleotide metabolism

[De novo purine biosynthesis, PRPP + glutamine => IMP (module M00048, complete in this genome)]
(1) 5-Phospho-alpha-D-ribose 1-diphosphate + L-Glutamine => 5-Phosphoribosylamine. 5-Phosphoribosylamine + Diphosphate + L-Glutamate <=> L-Glutamine + 5-Phospho-alpha-D-ribose 1-diphosphate + H2O (R01072, EC 2.4.2.14). Catalysed by amidophosphoribosyltransferase: BBI15_00320.
(2) 5-Phosphoribosylamine => 5'-Phosphoribosylglycinamide. ATP + 5-Phosphoribosylamine + Glycine <=> ADP + Orthophosphate + 5'-Phosphoribosylglycinamide (R04144, EC 6.3.4.13). Catalysed by phosphoribosylamine---glycine ligase: BBI15_00340.
(3) 5'-Phosphoribosylglycinamide => 5'-Phosphoribosyl-N-formylglycinamide. 10-Formyltetrahydrofolate + 5'-Phosphoribosylglycinamide <=> Tetrahydrofolate + 5'-Phosphoribosyl-N-formylglycinamide (R04325, EC 2.1.2.2). Catalysed by phosphoribosylglycinamide formyltransferase 1: BBI15_00330.
(4) 5'-Phosphoribosyl-N-formylglycinamide => 2-(Formamido)-N1-(5'-phosphoribosyl)acetamidine. ATP + 5'-Phosphoribosyl-N-formylglycinamide + L-Glutamine + H2O <=> ADP + Orthophosphate + 2-(Formamido)-N1-(5'-phosphoribosyl)acetamidine + L-Glutamate (R04463, EC 6.3.5.3). Catalysed by phosphoribosylformylglycinamidine synthase subunit PurS: BBI15_00305; phosphoribosylformylglycinamidine synthase subunit PurQ / glutaminase: BBI15_00310; phosphoribosylformylglycinamidine synthase subunit PurL: BBI15_00315.
(5) 2-(Formamido)-N1-(5'-phosphoribosyl)acetamidine => Aminoimidazole ribotide. ATP + 2-(Formamido)-N1-(5'-phosphoribosyl)acetamidine <=> ADP + Orthophosphate + Aminoimidazole ribotide (R04208, EC 6.3.3.1). Catalysed by phosphoribosylformylglycinamidine cyclo-ligase: BBI15_00325.
(6) Aminoimidazole ribotide => 5-Carboxyamino-1-(5-phospho-D-ribosyl)imidazole. ATP + Aminoimidazole ribotide + HCO3- <=> ADP + Orthophosphate + 5-Carboxyamino-1-(5-phospho-D-ribosyl)imidazole (R07404, EC 6.3.4.18). Catalysed by 5-(carboxyamino)imidazole ribonucleotide synthase: BBI15_00290.
(7) 5-Carboxyamino-1-(5-phospho-D-ribosyl)imidazole <=> 1-(5-Phospho-D-ribosyl)-5-amino-4-imidazolecarboxylate (R07405, EC 5.4.99.18). Catalysed by 5-(carboxyamino)imidazole ribonucleotide mutase: BBI15_00285.
(8) 1-(5-Phospho-D-ribosyl)-5-amino-4-imidazolecarboxylate <=> 1-(5'-Phosphoribosyl)-5-amino-4-(N-succinocarboxamide)-imidazole. ATP + 1-(5-Phospho-D-ribosyl)-5-amino-4-imidazolecarboxylate + L-Aspartate <=> ADP + Orthophosphate + 1-(5'-Phosphoribosyl)-5-amino-4-(N-succinocarboxamide)-imidazole (R04591, EC 6.3.2.6). Catalysed by phosphoribosylaminoimidazole-succinocarboxamide synthase: BBI15_00300.
(9) 1-(5'-Phosphoribosyl)-5-amino-4-(N-succinocarboxamide)-imidazole <=> 1-(5'-Phosphoribosyl)-5-amino-4-imidazolecarboxamide. 1-(5'-Phosphoribosyl)-5-amino-4-(N-succinocarboxamide)-imidazole <=> Fumarate + 1-(5'-Phosphoribosyl)-5-amino-4-imidazolecarboxamide (R04559, EC 4.3.2.2). Catalysed by adenylosuccinate lyase: BBI15_00295.
(10) 1-(5'-Phosphoribosyl)-5-amino-4-imidazolecarboxamide => 1-(5'-Phosphoribosyl)-5-formamido-4-imidazolecarboxamide. 10-Formyltetrahydrofolate + 1-(5'-Phosphoribosyl)-5-amino-4-imidazolecarboxamide <=> Tetrahydrofolate + 1-(5'-Phosphoribosyl)-5-formamido-4-imidazolecarboxamide (R04560, EC 2.1.2.3). Catalysed by phosphoribosylaminoimidazolecarboxamide formyltransferase / IMP cyclohydrolase: BBI15_00335.
(11) 1-(5'-Phosphoribosyl)-5-formamido-4-imidazolecarboxamide <=> IMP. IMP + H2O <=> 1-(5'-Phosphoribosyl)-5-formamido-4-imidazolecarboxamide (R01127, EC 3.5.4.10). Catalysed by phosphoribosylaminoimidazolecarboxamide formyltransferase / IMP cyclohydrolase: BBI15_00335.

[Guanine ribonucleotide biosynthesis, IMP => GDP,GTP (module M00050, complete in this genome)]
(1) IMP => Xanthosine 5'-phosphate. IMP + NAD+ + H2O <=> Xanthosine 5'-phosphate + NADH + H+ (R01130, EC 1.1.1.205). Catalysed by IMP dehydrogenase: BBI15_11715.
(2) Xanthosine 5'-phosphate => GMP. ATP + Xanthosine 5'-phosphate + Ammonia <=> AMP + Diphosphate + GMP (R01230, EC 6.3.5.2). Catalysed by GMP synthase (glutamine-hydrolysing): BBI15_00250. Alternatively: ATP + Xanthosine 5'-phosphate + L-Glutamine + H2O <=> AMP + Diphosphate + GMP + L-Glutamate (R01231, EC 6.3.5.2). Catalysed by GMP synthase (glutamine-hydrolysing): BBI15_00250.
(3) GMP <=> GDP. ATP + GMP <=> ADP + GDP (R00332, EC 2.7.4.8). Catalysed by guanylate kinase: BBI15_05480.
(4) GDP <=> GTP. ATP + GDP <=> ADP + GTP (R00330, EC 2.7.4.6). Catalysed by nucleoside-diphosphate kinase: BBI15_04715.

[Adenine ribonucleotide biosynthesis, IMP => ADP,ATP (module M00049, complete in this genome)]
(1) IMP => N6-(1,2-Dicarboxyethyl)-AMP. GTP + IMP + L-Aspartate <=> GDP + Orthophosphate + N6-(1,2-Dicarboxyethyl)-AMP (R01135, EC 6.3.4.4). Catalysed by adenylosuccinate synthase: BBI15_11545.
(2) N6-(1,2-Dicarboxyethyl)-AMP => AMP. N6-(1,2-Dicarboxyethyl)-AMP <=> Fumarate + AMP (R01083, EC 4.3.2.2). Catalysed by adenylosuccinate lyase: BBI15_00295.
(3) AMP <=> ADP. ATP + AMP <=> 2 ADP (R00127, EC 2.7.4.3). Catalysed by adenylate kinase: BBI15_12425.
(4) ADP <=> ATP. ATP + NDP <=> ADP + Nucleoside triphosphate (R00331, EC 2.7.4.6). Catalysed by nucleoside-diphosphate kinase: BBI15_04715.

[Deoxyribonucleotide biosynthesis, ADP/GDP/CDP/UDP => dATP/dGTP/dCTP/dUTP (module M00053, complete in this genome)]
(1) ADP => dADP. dADP + Thioredoxin disulfide + H2O <=> Thioredoxin + ADP (R02017, EC 1.17.4.1). Catalysed by ribonucleoside-diphosphate reductase alpha chain: BBI15_03370, BBI15_11015; ribonucleoside-diphosphate reductase beta chain: BBI15_11010.
(2) dADP <=> dATP. ATP + dADP <=> ADP + dATP (R01137, EC 2.7.4.6). Catalysed by nucleoside-diphosphate kinase: BBI15_04715.
(3) New starting compound: GDP => dGDP. dGDP + Thioredoxin disulfide + H2O <=> GDP + Thioredoxin (R02019, EC 1.17.4.1). Catalysed by ribonucleoside-diphosphate reductase alpha chain: BBI15_03370, BBI15_11015; ribonucleoside-diphosphate reductase beta chain: BBI15_11010.
(4) dGDP <=> dGTP. ATP + dGDP <=> ADP + dGTP (R01857, EC 2.7.4.6). Catalysed by nucleoside-diphosphate kinase: BBI15_04715.
(5) New starting compound: CDP => dCDP. dCDP + Thioredoxin disulfide + H2O <=> Thioredoxin + CDP (R02024, EC 1.17.4.1). Catalysed by ribonucleoside-diphosphate reductase alpha chain: BBI15_03370, BBI15_11015; ribonucleoside-diphosphate reductase beta chain: BBI15_11010.
(6) dCDP => dCTP. ATP + dCDP <=> ADP + dCTP (R02326, EC 2.7.4.6). Catalysed by nucleoside-diphosphate kinase: BBI15_04715.
(7) New starting compound: UDP => dUDP. dUDP + Thioredoxin disulfide + H2O <=> Thioredoxin + UDP (R02018, EC 1.17.4.1). Catalysed by ribonucleoside-diphosphate reductase alpha chain: BBI15_03370, BBI15_11015; ribonucleoside-diphosphate reductase beta chain: BBI15_11010.
(8) dUDP => dUTP. ATP + dUDP <=> ADP + dUTP (R02331, EC 2.7.4.6). Catalysed by nucleoside-diphosphate kinase: BBI15_04715.

[Adenine ribonucleotide degradation, AMP => Urate (module M00958, partly present)]
(1) AMP => IMP. Reaction R00181. No gene is listed for this step.
(2) IMP => Inosine. IMP + H2O <=> Inosine + Orthophosphate (R01126, EC 3.1.3.5). Catalysed by 5'-nucleotidase / UDP-sugar diphosphatase: BBI15_07960.
(3) From the substrate of step 1: AMP => Adenosine. AMP + H2O <=> Adenosine + Orthophosphate (R00183, EC 3.1.3.5). Catalysed by 5'-nucleotidase / UDP-sugar diphosphatase: BBI15_07960.
(4) Adenosine => Inosine. Adenosine + H2O <=> Inosine + Ammonia (R01560, EC 3.5.4.4). Catalysed by purine-nucleoside/S-methyl-5'-thioadenosine phosphorylase / adenosine deaminase: BBI15_11240.
(5) Inosine <=> Hypoxanthine. Inosine + Orthophosphate <=> Hypoxanthine + alpha-D-Ribose 1-phosphate (R01863, EC 2.4.2.1). Catalysed by purine-nucleoside phosphorylase: BBI15_04320; purine-nucleoside/S-methyl-5'-thioadenosine phosphorylase / adenosine deaminase: BBI15_11240.
(6) Hypoxanthine => Xanthine. Reaction R01768 or R01769. No gene is listed for this step.
(7) Xanthine => Urate. Reaction R02103 or R02107. No gene is listed for this step.

[Guanine ribonucleotide degradation, GMP => Urate (module M00959, partly present)]
(1) GMP => Guanosine. GMP + H2O <=> Guanosine + Orthophosphate (R01227, EC 3.1.3.5). Catalysed by 5'-nucleotidase / UDP-sugar diphosphatase: BBI15_07960.
(2) Guanosine <=> Guanine. Guanosine + Orthophosphate <=> Guanine + alpha-D-Ribose 1-phosphate (R02147, EC 2.4.2.1). Catalysed by purine-nucleoside phosphorylase: BBI15_04320; purine-nucleoside/S-methyl-5'-thioadenosine phosphorylase / adenosine deaminase: BBI15_11240.
(3) Guanine => Xanthine. Reaction R01676. No gene is listed for this step.
(4) Xanthine => Urate. Reaction R02103 or R02107. No gene is listed for this step.

[Further reactions]
  (S)-Allantoin <=> Allantoate. (S)-Allantoin + H2O <=> Allantoate (R02425, EC 3.5.2.5). Catalysed by allantoinase: BBI15_09980.
  D-Ribose 5-phosphate => 5-Phospho-alpha-D-ribose 1-diphosphate. ATP + D-Ribose 5-phosphate <=> AMP + 5-Phospho-alpha-D-ribose 1-diphosphate (R01049, EC 2.7.6.1). Catalysed by ribose-phosphate pyrophosphokinase: BBI15_07825, BBI15_11920.
  1-(5'-Phosphoribosyl)-5-amino-4-imidazolecarboxamide <=> 5-Amino-4-imidazolecarboxyamide. 1-(5'-Phosphoribosyl)-5-amino-4-imidazolecarboxamide + Diphosphate <=> 5-Amino-4-imidazolecarboxyamide + 5-Phospho-alpha-D-ribose 1-diphosphate (R04378, EC 2.4.2.7). Catalysed by adenine phosphoribosyltransferase: BBI15_02840.
  Adenine => Hypoxanthine. Adenine + H2O <=> Hypoxanthine + Ammonia (R01244, EC 3.5.4.2). Catalysed by adenine deaminase: BBI15_00350, BBI15_15415.
  Hypoxanthine => IMP. IMP + Diphosphate <=> Hypoxanthine + 5-Phospho-alpha-D-ribose 1-diphosphate (R01132, EC 2.4.2.8). Catalysed by hypoxanthine phosphoribosyltransferase: BBI15_11995.
  Adenine <=> Deoxyadenosine. Deoxyadenosine + Orthophosphate <=> Adenine + 2-Deoxy-D-ribose 1-phosphate (R02557, EC 2.4.2.1). Catalysed by purine-nucleoside phosphorylase: BBI15_04320.
  Deoxyadenosine => dAMP. ATP + Deoxyadenosine <=> ADP + dAMP (R02089, EC 2.7.1.76). Catalysed by deoxyadenosine/deoxycytidine kinase: BBI15_11760.
  dAMP <=> dADP. ATP + dAMP <=> ADP + dADP (R01547, EC 2.7.4.3). Catalysed by adenylate kinase: BBI15_12425.
  dAMP <=> Deoxyadenosine. dAMP + H2O <=> Deoxyadenosine + Orthophosphate (R02088, EC 3.1.3.5). Catalysed by 5'-nucleotidase / UDP-sugar diphosphatase: BBI15_07960.
  Deoxyinosine <=> Hypoxanthine. Deoxyinosine + Orthophosphate <=> Hypoxanthine + 2-Deoxy-D-ribose 1-phosphate (R02748, EC 2.4.2.1). Catalysed by purine-nucleoside phosphorylase: BBI15_04320.
  AMP <=> Adenine. AMP + Diphosphate <=> Adenine + 5-Phospho-alpha-D-ribose 1-diphosphate (R00190, EC 2.4.2.7). Catalysed by adenine phosphoribosyltransferase: BBI15_02840.
  Adenosine <=> Adenine. Adenosine + Orthophosphate <=> Adenine + alpha-D-Ribose 1-phosphate (R01561, EC 2.4.2.1). Catalysed by purine-nucleoside phosphorylase: BBI15_04320; purine-nucleoside/S-methyl-5'-thioadenosine phosphorylase / adenosine deaminase: BBI15_11240.
  Xanthine => Xanthosine 5'-phosphate. Xanthosine 5'-phosphate + Diphosphate <=> Xanthine + 5-Phospho-alpha-D-ribose 1-diphosphate (R02142, EC 2.4.2.22, 2.4.2.8). Catalysed by hypoxanthine phosphoribosyltransferase: BBI15_11995; xanthine phosphoribosyltransferase: BBI15_13365.
  Xanthosine 5'-phosphate => Xanthosine. Xanthosine 5'-phosphate + H2O <=> Xanthosine + Orthophosphate (R02719, EC 3.1.3.5). Catalysed by 5'-nucleotidase / UDP-sugar diphosphatase: BBI15_07960.
  Xanthosine <=> Xanthine. Xanthosine + Orthophosphate <=> Xanthine + alpha-D-Ribose 1-phosphate (R02297, EC 2.4.2.1). Catalysed by purine-nucleoside phosphorylase: BBI15_04320.
  P1,P4-Bis(5'-adenosyl)tetraphosphate => ADP. P1,P4-Bis(5'-adenosyl)tetraphosphate + H2O <=> 2 ADP (R00125, EC 3.6.1.41). Catalysed by bis(5'-nucleosyl)-tetraphosphatase (symmetrical): BBI15_03000.
  GMP => IMP. IMP + Ammonia + NADP+ <=> GMP + NADPH + H+ (R01134, EC 1.7.1.7). Catalysed by GMP reductase: BBI15_10215.
  Guanine => GMP. GMP + Diphosphate <=> Guanine + 5-Phospho-alpha-D-ribose 1-diphosphate (R01229, EC 2.4.2.22, 2.4.2.8). Catalysed by hypoxanthine phosphoribosyltransferase: BBI15_11995; xanthine phosphoribosyltransferase: BBI15_13365.
  dGTP => dGMP. dGTP + H2O <=> dGMP + Diphosphate (R01855, EC 3.6.1.-). Catalysed by XTP/dITP diphosphohydrolase: BBI15_02545.
  dGMP <=> Deoxyguanosine. dGMP + H2O <=> Deoxyguanosine + Orthophosphate (R01968, EC 3.1.3.5). Catalysed by 5'-nucleotidase / UDP-sugar diphosphatase: BBI15_07960.
  Deoxyguanosine <=> dGMP. ATP + Deoxyguanosine <=> ADP + dGMP (R01967, EC 2.7.1.113). Catalysed by deoxyguanosine kinase: BBI15_11755.
  dGMP <=> dGDP. ATP + dGMP <=> ADP + dGDP (R02090, EC 2.7.4.8). Catalysed by guanylate kinase: BBI15_05480.
  N6-Succino-2-amino-2'-deoxyadenylate => dZMP. N6-Succino-2-amino-2'-deoxyadenylate <=> dZMP + Fumarate (R12851, EC 4.3.2.2). Catalysed by adenylosuccinate lyase: BBI15_00295.
  dZMP => dZDP. dZMP + ATP <=> dZDP + ADP (R12852, EC 2.7.4.8). Catalysed by guanylate kinase: BBI15_05480.
  dZDP => dZTP. dZDP + ATP <=> dZTP + ADP (R12853, EC 2.7.4.6). Catalysed by nucleoside-diphosphate kinase: BBI15_04715.
  Deoxyguanosine <=> Guanine. Deoxyguanosine + Orthophosphate <=> Guanine + 2-Deoxy-D-ribose 1-phosphate (R01969, EC 2.4.2.1). Catalysed by purine-nucleoside phosphorylase: BBI15_04320.
  GTP => Guanosine 3'-diphosphate 5'-triphosphate. ATP + GTP <=> AMP + Guanosine 3'-diphosphate 5'-triphosphate (R00429, EC 2.7.6.5). Catalysed by GTP diphosphokinase / guanosine-3',5'-bis(diphosphate) 3'-diphosphatase: BBI15_02850; GTP pyrophosphokinase: BBI15_06185.
  Guanosine 3'-diphosphate 5'-triphosphate <=> Guanosine 3',5'-bis(diphosphate). Guanosine 3'-diphosphate 5'-triphosphate + H2O <=> Guanosine 3',5'-bis(diphosphate) + Orthophosphate (R03409, EC 3.6.1.11, 3.6.1.40). Catalysed by exopolyphosphatase / guanosine-5'-triphosphate,3'-diphosphate pyrophosphatase: BBI15_11810.
  Guanosine 3',5'-bis(diphosphate) <=> GDP. Guanosine 3',5'-bis(diphosphate) + H2O <=> GDP + Diphosphate (R00336, EC 3.1.7.2). Catalysed by GTP diphosphokinase / guanosine-3',5'-bis(diphosphate) 3'-diphosphatase: BBI15_02850.
  ITP => IDP. ITP + H2O <=> IDP + Orthophosphate (R00719, EC 3.6.1.73). Catalysed by inosine/xanthosine triphosphatase: yjjX (BBI15_02010).
  IDP <=> ITP. ATP + IDP <=> ADP + ITP (R00722, EC 2.7.4.6). Catalysed by nucleoside-diphosphate kinase: BBI15_04715.
  ITP => IMP. ITP + H2O <=> IMP + Diphosphate (R00720, EC 3.6.1.66). Catalysed by XTP/dITP diphosphohydrolase: BBI15_02545.
  ADP-ribose => D-Ribose 5-phosphate. ADP-ribose + H2O <=> AMP + D-Ribose 5-phosphate (R01054, EC 3.6.1.13, 3.6.1.-). Catalysed by ADP-ribose diphosphatase: BBI15_04925.
  alpha-D-Ribose 1-phosphate <=> D-Ribose 5-phosphate (R01057, EC 5.4.2.2, 5.4.2.7). Catalysed by phosphoglucomutase: BBI15_00870; phosphopentomutase: BBI15_04910.
  XTP => Xanthosine 5'-phosphate. XTP + H2O <=> Xanthosine 5'-phosphate + Diphosphate (R02720, EC 3.6.1.66). Catalysed by XTP/dITP diphosphohydrolase: BBI15_02545.
  dIDP <=> dITP. ATP + dIDP <=> ADP + dITP (R03530, EC 2.7.4.6). Catalysed by nucleoside-diphosphate kinase: BBI15_04715.
  dITP => 2'-Deoxyinosine 5'-phosphate. dITP + H2O <=> 2'-Deoxyinosine 5'-phosphate + Diphosphate (R03531, EC 3.6.1.66). Catalysed by XTP/dITP diphosphohydrolase: BBI15_02545.
  2',3'-Cyclic AMP => 3'-AMP. 2',3'-Cyclic AMP + H2O <=> 3'-AMP (R03537, EC 3.1.4.16). Catalysed by 2',3'-cyclic-nucleotide 2'-phosphodiesterase / 3'-nucleotidase: BBI15_07610; 2',3'-cyclic-nucleotide 2'-phosphodiesterase: BBI15_05060.
  3'-AMP => Adenosine. 3'-AMP + H2O <=> Adenosine + Orthophosphate (R01562, EC 3.1.3.6). Catalysed by 2',3'-cyclic-nucleotide 2'-phosphodiesterase / 3'-nucleotidase: BBI15_07610.
  2',3'-Cyclic GMP => Guanosine 3'-phosphate. 2',3'-Cyclic GMP + H2O <=> Guanosine 3'-phosphate (R05135, EC 3.1.4.16). Catalysed by 2',3'-cyclic-nucleotide 2'-phosphodiesterase / 3'-nucleotidase: BBI15_07610; 2',3'-cyclic-nucleotide 2'-phosphodiesterase: BBI15_05060.
  Guanosine 3'-phosphate => Guanosine. Guanosine 3'-phosphate + H2O <=> Guanosine + Orthophosphate (R02148, EC 3.1.3.6). Catalysed by 2',3'-cyclic-nucleotide 2'-phosphodiesterase / 3'-nucleotidase: BBI15_07610.

[Modules complete in this genome]
  De novo purine biosynthesis, PRPP + glutamine => IMP (M00048)
  Adenine ribonucleotide biosynthesis, IMP => ADP,ATP (M00049)
  Guanine ribonucleotide biosynthesis, IMP => GDP,GTP (M00050)
  Deoxyribonucleotide biosynthesis, ADP/GDP/CDP/UDP => dATP/dGTP/dCTP/dUTP (M00053)
  PRPP biosynthesis, ribose-5P => PRPP (M00005)
